# Solute transport > carrier-mediated transport > IT superfamily > DASS family

Organism: Zoysia japonica ssp. nagirizaki
Source: MapMan bin assignment (PLAZA 5.0)

Solute transport > carrier-mediated transport > IT superfamily > DASS family > di-/tricarboxylate transporter (TDT) (3):
Zjn_sc00018.1.g02060.1.sm.mkhc Zjn_sc00225.1.g00250.1.am.mkhc Zjn_sc00225.1.g00240.1.sm.mkhc

Solute transport > carrier-mediated transport > IT superfamily > DASS family > dicarboxylate:malate antiporter (DIT) (4):
- Zjn_sc00018.1.g02910.1.am.mk
- Zjn_sc00038.1.g01040.1.am.mk
- Zjn_sc00106.1.g00670.1.sm.mkhc
- Zjn_sc00113.1.g00500.1.sm.mkhc

Identifier: 24.2.7.1
Parent bin: Solute transport > carrier-mediated transport > IT superfamily
Child terms with annotated genes: Solute transport > carrier-mediated transport > IT superfamily > DASS family > di-/tricarboxylate transporter (TDT) (3); Solute transport > carrier-mediated transport > IT superfamily > DASS family > dicarboxylate:malate antiporter (DIT) (4)
